MapMan bin: Cell cycle organisation > organellar DNA replication > DNA primase and helicase (TWINKLE)
Species: Sorghum bicolor
Database: MapMan bin assignment (PLAZA 5.0)
Identifier: 13.5.2
Parent bin: Cell cycle organisation > organellar DNA replication

Genes assigned to this bin (1):
- LOC8061599 (twinkle homolog protein, chloroplastic/mitochondrial)
